16S rRNA modification in Candidatus Woesebacteria bacterium GW2011 GWF1 31 35

Genome GCA_001029755.1 (Other_Bacteria); 2 of 16 orthologous groups present.

- RmsH, 16S rRNA C1402 N4-methylase RsmH (COG0275; EC 2.1.1.199): UR17_C0001G0887 (AKM83652.1, 277 aa)
  cytidine(1402) in 16S rRNA + S-adenosyl-L-methionine = N(4)-methylcytidine(1402) in 16S rRNA + S-adenosyl-L-homocysteine + H(+)
- YbeY, 16S rRNA maturation RNase YbeY (COG0319): UR17_C0001G0591 (AKM83375.1, 128 aa)
Not found in this genome: RsmA (COG0030), RsmB (COG0144), RsmC (COG2813), RsmD (COG0742), RsmE (COG1385), RsmG (COG0357), RsmI (COG0313), RimM (COG0806), RsuA (COG1187), IMP4 (COG2136), Nop10 (COG2260), Tsr3 (COG2042), GAR1 (COG3277), RlmE (COG0293)
